Spermidine biosynthesis in Nitrosopumilus maritimus SCM1

Class: Amine and polyamine biosynthesis. Proteins placed by automatic annotation (unreviewed entries).

Sub-pathway: spermidine from putrescine
Step 1 of 1: spermidine synthase (EC 2.5.1.16). Genes: speE (Nmar_1135, A9A4Q3)
  S-adenosyl 3-(methylsulfanyl)propylamine + putrescine = S-methyl-5'-thioadenosine + spermidine + H(+) [RHEA:12721]
